Pentose and glucuronate interconversions - Bacillus toyonensis
KEGG pathway bty00040
Organism: Bacillus toyonensis (Prokaryotes > Bacteria > Bacilli > Bacillus)
Genes are placed on KEGG's reference pathway by orthology. The organism may not use every step.
Class: Metabolism > Carbohydrate metabolism

[Reactions]
UDP-glucose <=> UDP-glucuronate. UDP-glucose + H2O + 2 NAD+ <=> UDP-glucuronate + 2 NADH + 2 H+ (R00286, EC 1.1.1.22). Catalysed by UDPglucose 6-dehydrogenase: Btoyo_2406.
D-Glucose 1-phosphate => UDP-glucose. UTP + D-Glucose 1-phosphate <=> Diphosphate + UDP-glucose (R00289, EC 2.7.7.9). Catalysed by UTP--glucose-1-phosphate uridylyltransferase: Btoyo_2164, Btoyo_2478.
D-Ribulose 5-phosphate <=> D-Xylulose 5-phosphate (R01529, EC 5.1.3.1). Catalysed by ribulose-phosphate 3-epimerase: Btoyo_1097.
D-Ribulose 1-phosphate <=> Glycerone phosphate + Glycolaldehyde (R12696, EC 4.1.2.17). Catalysed by L-fuculose-phosphate aldolase: Btoyo_3062.
